EMBL GEMs Alteromonas confluentis KCTC 42603: Glyoxylate Metabolism
Organism: Alteromonas confluentis KCTC 42603
3 reactions and 2 genes.
The model file names no subsystems; reactions are grouped by the subsystem or pathway that their identifiers have in BiGG, VMH, KEGG or MetaCyc, so a group may be only a fragment of its pathway.

1. Glycerate kinase (GLYCK), EC 2.7.1.31
   ATP + (R)-Glycerate -> 3-Phospho-D-glycerate + ADP + H+  (cytosol)
   Genes: WP_070127727.1

2. Glycolate dehydrogenase (NAD) (GLYCLTDx), EC 1.1.1.79
   Glyoxylate + H+ + NADH -> Glycolate + NAD+  (cytosol)
   Genes: WP_083273203.1

3. Glycolate dehydrogenase (NADP) (GLYCLTDy), EC 1.1.1.79
   Glyoxylate + H+ + NADPH -> Glycolate + NADP+  (cytosol)
   Genes: WP_083273203.1

Genes: WP_070127727.1, WP_083273203.1